superpathway of L-asparagine biosynthesis

Organism: Oryza barthii
Source: ObarthiiCyc enzyme list, placed on PMN pathways by enzyme name (computationally predicted pathway/genome database)
The source copy stores no step order; order and directions below are inferred from shared metabolites.

Reaction steps:
[L-asparagine biosynthesis II]
1. ATP + L-aspartate + ammonium => diphosphate + AMP + L-asparagine + H+ (EC 6.3.1.1; ASNSYNA-RXN)
   enzyme: asparagine synthetase, encoded by OBART03G13530, OBART06G10130, OBART12G16620
[L-asparagine biosynthesis I]
2. ATP + L-aspartate + L-glutamine + H2O => AMP + diphosphate + L-asparagine + L-glutamate + H+ (EC 6.3.5.4; ASNSYNB-RXN)
   enzyme: L-aspartate:L-glutamine amido-ligase (AMP-forming), encoded by OBART03G13530, OBART06G10130, OBART12G16620

Genes (3): OBART03G13530, OBART06G10130, OBART12G16620

Identifier: PWY0-1325
Pathway class: L-asparagine Biosynthesis
Sub-pathways: L-asparagine biosynthesis II; L-asparagine biosynthesis I
Evidence in the reference record: computational

Summary (from the reference record of this pathway):
L-asparagine is synthesized in Escherichia coli from L-aspartate by either of two reactions, utilizing either L-glutamine or ammonia as the amino group donor. Both reactions are ATP driven and yield AMP and pyrophosphate.

The first reaction is catalyzed only by asparagine synthetase B, while the second reaction is catalyzed by both asparagine synthetase A and asparagine synthetase B,

Null mutations in both encoding genes, asnA and asnB, result in asparagine auxotrophy, as does a null mutation only in asnB under conditions of ammonia-limited growth. A null mutation only in asnA has no observable phenotype.

The only known role of asparagine in the metabolism of Escherichia coli is as a constituent of protein.

Review: Reitzer, L. (2004) "Biosynthesis of Glutamate, Aspartate, Asparagine, L-Alanine, and D-Alanine." EcoSal 3.6.1.3 [ECOSAL].
